Organism: Citrus clementina
Source: MapMan bin assignment (PLAZA 5.0)

Genes assigned to this bin (1):
- LOC18039717 (basic leucine zipper and W2 domain-containing protein 2)

MapMan bin: Protein biosynthesis > translation initiation > Pre-Initiation Complex (PIC) module > eIF2 Met-tRNA binding factor activity > eIF2-regulatory factor (eIF5C)
Identifier: 17.4.1.2.4
Parent bin: Protein biosynthesis > translation initiation > Pre-Initiation Complex (PIC) module > eIF2 Met-tRNA binding factor activity
